Pyridoxal 5'-phosphate salvage in Mycobacterium lepromatosis

Class: Cofactor metabolism. Proteins placed by automatic annotation (unreviewed entries).

Sub-pathway: pyridoxal 5'-phosphate from pyridoxine 5'-phosphate
Step 1 of 1: pyridoxal 5'-phosphate synthase (EC 1.4.3.5). Genes: pdxH (MLPM_2131, A0A0F4EQ58)
  pyridoxine 5'-phosphate + O2 = pyridoxal 5'-phosphate + H2O2 [RHEA:15149]
  pyridoxamine 5'-phosphate + O2 + H2O = pyridoxal 5'-phosphate + H2O2 + NH4(+) [RHEA:15817]
